Clusters of the STRING functional association network
Organism: Alistipes shahii WAL 8301

Histidine biosynthesis: hisB, hisH, hisA, hisF, hisI
Polyamine metabolic process, and Fermentation: AL1_04530, AL1_04540, AL1_05590, AL1_05600, AL1_22930
Carbon metabolism, and Branched-chain amino acid metabolic process: AL1_00900, AL1_01990, AL1_03080, AL1_03710, AL1_04240, AL1_04250, gpmA, AL1_06570, AL1_06580, AL1_06890, AL1_06900, AL1_06910, AL1_08260, AL1_08300, AL1_08310, ilvD, AL1_10420, AL1_10430, pckA, AL1_10850, AL1_13000, AL1_13210, AL1_13430, AL1_14040, buk, AL1_14090, ackA, pgk, AL1_16690, tpiA, AL1_19960, AL1_20170, AL1_20880, pgi, AL1_22030, AL1_22040, AL1_22080, eno, AL1_23160, AL1_24060, AL1_24780, AL1_24790, AL1_24800, AL1_25370, AL1_25720, AL1_27830, leuB, AL1_28190, leuD, AL1_28210, AL1_29930, AL1_29940, pfkA, AL1_32270
Carbon metabolism, and Branched-chain amino acid metabolic process: AL1_00900, AL1_01990, AL1_03080, AL1_03710, AL1_04240, AL1_04250, gpmA, AL1_06570, AL1_06580, AL1_06890, AL1_06900, AL1_06910, AL1_08260, AL1_08300, AL1_08310, ilvD, AL1_10420, AL1_10430, pckA, AL1_10850, AL1_13000, AL1_13210, AL1_13430, AL1_14040, pgk, AL1_16690, tpiA, AL1_19960, AL1_20170, AL1_20880, pgi, AL1_22030, AL1_22040, AL1_22080, eno, AL1_23160, AL1_24060, AL1_25370, AL1_25720, AL1_27830, leuB, AL1_28190, leuD, AL1_28210, AL1_29930, AL1_29940, pfkA, AL1_32270
Pyruvate metabolism, and Valine, leucine and isoleucine biosynthesis: AL1_00900, AL1_03710, AL1_04240, AL1_04250, AL1_06890, AL1_06900, AL1_06910, AL1_08300, AL1_08310, ilvD, AL1_10420, AL1_10430, pckA, AL1_13210, AL1_13430, AL1_16690, AL1_20170, AL1_22040, AL1_22080, AL1_23160, leuB, AL1_28190, leuD, AL1_28210, AL1_29930, AL1_29940, AL1_32270
Branched-chain amino acid metabolic process, and Pyruvate: AL1_00900, AL1_04240, AL1_04250, AL1_06890, AL1_06900, AL1_06910, AL1_08300, AL1_08310, ilvD, AL1_13210, AL1_13430, leuB, AL1_28190, leuD, AL1_28210
Thiamin diphosphate-binding fold: AL1_00900, AL1_06890, AL1_06900, AL1_06910, AL1_13430
Valine, leucine and isoleucine biosynthesis: AL1_08300, AL1_08310, ilvD, leuB, AL1_28190, leuD, AL1_28210
Malate dehydrogenase activity, and Gluconeogenesis: pckA, AL1_20170, AL1_22040, AL1_22080, AL1_23160
Pentose phosphate pathway, and Glycolysis: AL1_01990, AL1_03080, gpmA, AL1_06570, AL1_06580, AL1_08260, AL1_10850, AL1_13000, AL1_14040, pgk, tpiA, AL1_19960, AL1_20880, pgi, AL1_22030, eno, AL1_24060, AL1_25370, AL1_25720, AL1_27830, pfkA
Glycolytic process, and DeoC/FbaB/LacD aldolase: AL1_03080, gpmA, AL1_06570, AL1_06580, AL1_08260, AL1_10850, AL1_14040, pgk, tpiA, pgi, AL1_22030, eno, AL1_24060, AL1_25720, pfkA
Glycolytic process: AL1_14040, pgk, tpiA, AL1_22030, eno, AL1_24060
Phosphofructokinase domain, and Intramolecular oxidoreductase activity, interconverting aldoses and ketoses: AL1_03080, AL1_08260, pgi, AL1_25720, pfkA
Pentose phosphate pathway: AL1_01990, AL1_13000, AL1_19960, AL1_20880, AL1_25370, AL1_27830
Mixed, incl. Nitrogen metabolism, and Proline biosynthesis: glsA, AL1_03190, AL1_07060, crcB, proA, proB, gcvT, AL1_21640, gcvH, AL1_29910, AL1_30510
Nitrogen metabolism, and Taurine and hypotaurine metabolism: glsA, AL1_03190, AL1_21640, AL1_29910, AL1_30510
Butanoate metabolism, and Lipid degradation: AL1_31780, AL1_31790, AL1_31810, AL1_31820, AL1_31830
Mixed, incl. Nicotinate and nicotinamide metabolism, and Cellular modified amino acid biosynthetic process: AL1_02330, coaE, AL1_02350, lolD, AL1_02370, AL1_02380, AL1_02390, AL1_02660, AL1_03200, AL1_04720, AL1_05180, AL1_05410, nadD, panB, AL1_13620, AL1_14720, nadA, folE, AL1_20100, AL1_21440, AL1_21450, nadK, AL1_21940, ribH, AL1_22190, AL1_22960, coaD, panC, panD, AL1_29510, AL1_29520, AL1_29610, psd, AL1_29630, AL1_30400, nadE, AL1_30620
Mixed, incl. Nicotinate and nicotinamide metabolism, and Cellular modified amino acid biosynthetic process: AL1_02330, coaE, AL1_02350, lolD, AL1_02370, AL1_02380, AL1_02390, AL1_02660, AL1_03200, AL1_04720, AL1_05410, nadD, panB, AL1_13620, AL1_14720, nadA, folE, AL1_20100, AL1_21440, AL1_21450, nadK, ribH, AL1_22190, AL1_22960, coaD, panC, panD, AL1_29510, AL1_29520, nadE, AL1_30620
Pyridine nucleotide metabolic process, and Cellular modified amino acid biosynthetic process: AL1_02350, AL1_03200, AL1_05410, nadD, panB, AL1_13620, AL1_14720, nadA, folE, AL1_20100, AL1_21440, AL1_21450, nadK, ribH, AL1_22190, AL1_22960, panC, panD, AL1_29510, AL1_29520, nadE, AL1_30620
Pyridine nucleotide metabolic process, and Folate biosynthesis: AL1_02350, AL1_03200, AL1_05410, nadD, AL1_13620, AL1_14720, nadA, folE, AL1_20100, AL1_21440, AL1_21450, nadK, ribH, AL1_22190, AL1_22960, nadE, AL1_30620
Pyridine nucleotide metabolic process: AL1_03200, nadD, AL1_13620, AL1_21440, AL1_21450, nadK, nadE
Folate biosynthesis, and Riboflavin metabolic process: AL1_02350, AL1_05410, AL1_14720, folE, AL1_20100, ribH, AL1_22190
Pantothenate biosynthesis, and Peptidase M16, N-terminal: panB, panC, panD, AL1_29510, AL1_29520
Mixed, incl. Lipoprotein transport, and Methyltransferase domain: AL1_02330, lolD, AL1_02370, AL1_02380, AL1_02390, AL1_02660
Riboflavin kinase, and Glycerolipid metabolic process: AL1_05180, AL1_21940, AL1_29610, psd, AL1_29630, AL1_30400
AhpC/TSA family, and DNA binding HTH domain, Fis-type: AL1_02070, AL1_06960, AL1_10660, AL1_11590, AL1_11610, AL1_15540, AL1_15550, AL1_15670, AL1_15680, AL1_25020, AL1_25040, AL1_31310
Thioredoxin, conserved site, and Redoxin: AL1_10660, AL1_15540, AL1_15550, AL1_25020, AL1_25040
DNA binding HTH domain, Fis-type, and 3-5-exoribonuclease activity: AL1_02070, AL1_06960, AL1_15670, AL1_15680, AL1_31310
Mixed, incl. Helix_turn_helix, arabinose operon control protein, and Pentose and glucuronate interconversions: AL1_00290, AL1_02290, AL1_02720, uxaC, AL1_02750, AL1_02790, AL1_02800, AL1_02820, AL1_04660, AL1_05630, AL1_05640, AL1_05650, AL1_09740, AL1_10230, cas1, AL1_11280, AL1_11290, uxuA, AL1_14060, AL1_16090, AL1_16280, AL1_21920, AL1_24820, AL1_26800, AL1_30060
Mixed, incl. Pentose and glucuronate interconversions, and Histone-like DNA-binding protein: AL1_00290, AL1_02720, uxaC, AL1_02750, AL1_02790, AL1_02800, AL1_09740, AL1_10230, cas1, AL1_11280, AL1_11290, uxuA, AL1_26800, AL1_30060
Pentose and glucuronate interconversions, and Ribokinase-like: AL1_02720, uxaC, AL1_02750, AL1_02790, AL1_02800, uxuA
Histone-like DNA-binding protein, and LacI-type HTH domain: AL1_09740, AL1_10230, cas1, AL1_26800, AL1_30060
Helix_turn_helix, arabinose operon control protein, and MatE: AL1_02290, AL1_02820, AL1_04660, AL1_05630, AL1_05640, AL1_05650, AL1_14060, AL1_16090, AL1_16280, AL1_21920, AL1_24820
Helix_turn_helix, arabinose operon control protein: AL1_04660, AL1_14060, AL1_16090, AL1_16280, AL1_21920
Mixed, incl. Isoprenoid metabolic process, and Rubredoxin: dxr, ispG, AL1_11050, AL1_14850, ispH, AL1_14880, AL1_14890, AL1_14910, AL1_17340, ispE, AL1_21100, AL1_21110, ispD, AL1_21130, AL1_21140, AL1_21880, AL1_24720, AL1_24730, AL1_24740, ispF
Isoprenoid metabolic process: dxr, ispG, AL1_11050, ispH, AL1_17340, ispE, ispD, AL1_21880, AL1_24720, AL1_24730, AL1_24740, ispF
Isoprene biosynthesis: dxr, ispG, ispH, ispE, ispD, ispF
Mixed, incl. Elongator protein 3, MiaB family, Radical SAM, and Peptidase M3A/M3B: AL1_03990, AL1_04000, AL1_04010, AL1_10690, AL1_10750, AL1_10760, rlmN, AL1_17620, AL1_17630, rimO, AL1_21540, AL1_21550, AL1_25500, AL1_25510, AL1_26040, AL1_26050, AL1_26060, AL1_26730, AL1_26740
Mixed, incl. Peptidase M3A/M3B, and Radical SAM, alpha/beta horseshoe: AL1_10690, rlmN, rimO, AL1_21540, AL1_21550, AL1_25500, AL1_25510, AL1_26040, AL1_26050, AL1_26060
